Pathway: Protein processing in endoplasmic reticulum - Manihot esculenta (cassava)
KEGG pathway mesc04141
Organism: Manihot esculenta (cassava) (Eukaryotes > Plants > Eudicots > Spurge family)
Derived from the reference map by orthology, which does not show that the pathway is active here.
Class: Genetic Information Processing > Folding, sorting and degradation

[Interactions and regulation (reference wiring, genes placed by orthology)]
* 110615800 [SEC13] group (110615800 [SEC13], 110611690 [SEC13], 110616949 [SEC13], 110623908 [SEC31], 110618779 [SEC31]) binds 110611905 [SEC23] group (110611905 [SEC23], 110615071 [SEC23], 110606820 [SEC23], 110602735 [SEC23], 110624119 [SEC23], 110622392 [SEC24], 110610660 [SEC24], 110602241 [SEC24], 110621753 [SEC24]) and 110613669 [SAR1] group (110613669 [SAR1], 110601940 [SAR1], 110611900 [SAR1], 110620816 [SAR1], 110620817 [SAR1], 110616219 [SAR1]).
* 110602533 [PREB]/110625288 [PREB]/110605675 [PREB] activates 110613669 [SAR1] group.
* 110605276 [ERO1L]/110600725 [ERO1L] activates 110612777 [PDIA1] group (110612777 [PDIA1], 110625377 [PDIA1], 110626820 [PDIA1], 110606555 [PDIA1], 110608995 [PDIA1], 110609395 [PDIA1], 110618617 [PDIA1], 110613459 [PDIA1], 110614747 [PDIA6], 110628713 [PDIA6], 110623350 [PDIA6]).
* 110603363 [BCAP31] group (110603363 [BCAP31], 110626625 [BCAP31], 110628353 [BCAP31], 110627389 [BCAP31], 110629130 [BCAP31], 110607903 [BCAP31]) binds the complex of 110613879 [SSR1] group (110613879 [SSR1], 110625462 [SSR1], 110613877 [SSR2], 110625866 [SSR2]) + 110601754 [SEC61A] group (110601754 [SEC61A], 110611330 [SEC61A], 110605601 [SEC61A], 110617660 [SEC61A], 110612727 [SEC61B], 110625992 [SEC61B], 110616509 [SEC61B], 122723645 [SEC61B], 110600841 [SEC61G], 110605542 [SEC61G], 110605543 [SEC61G]).
* 110612075 [UBXN1_4] group (110612075 [UBXN1_4], 110626711 [UBXN1_4], 110601777 [UBXN6], 110605480 [NSFL1C], 110630211 [NSFL1C], 110603839 [NSFL1C]) binds 110620691 [VCP] group (110620691 [VCP], 110613480 [VCP], 110616858 [VCP], 110626280 [VCP], 110622765 [VCP]).
* 110615709 [NPLOC4] binds 110620691 [VCP] group and 110617854 [UFD1]/110625150 [UFD1].

[Genes]
* 110601754: protein transport protein Sec61 subunit alpha [K10956]
* 110611330: protein transport protein Sec61 subunit alpha [K10956]
* 110605601: protein transport protein Sec61 subunit alpha [K10956]
* 110617660: preprotein translocase subunit SCY1, chloroplastic isoform X2 [K10956]
* 110612727: LOW QUALITY PROTEIN: protein transport protein Sec61 subunit beta [K09481]
* 110625992: protein transport protein Sec61 subunit beta [K09481]
* 110616509: protein transport protein Sec61 subunit beta [K09481]
* 122723645: protein transport protein Sec61 subunit beta-like [K09481]
* 110600841: protein transport protein Sec61 subunit gamma [K07342]
* 110605542: protein transport protein Sec61 subunit gamma [K07342]
* 110605543: protein transport protein Sec61 subunit gamma [K07342]
* 110618241: uncharacterized protein LOC110618241 [K12275]
* 110599665: uncharacterized protein LOC110599665 [K12275]
* 110599900: dnaJ protein ERDJ2A [K09540]
* 110617433: dnaJ protein ERDJ2A [K09540]
* 110606486: dolichyl-diphosphooligosaccharide--protein glycosyltransferase subunit 1A [K12666]
* 110618563: dolichyl-diphosphooligosaccharide--protein glycosyltransferase subunit 1B [K12666]
* 110615194: dolichyl-diphosphooligosaccharide--protein glycosyltransferase subunit 1A [K12666]
* 110630188: dolichyl-diphosphooligosaccharide--protein glycosyltransferase subunit 1B [K12666]
* 110630382: dolichyl-diphosphooligosaccharide--protein glycosyltransferase subunit 2 [K12667]
* 110628255: dolichyl-diphosphooligosaccharide--protein glycosyltransferase subunit 2 [K12667]
* 110607290: dolichyl-diphosphooligosaccharide--protein glycosyltransferase subunit DAD1 [K12668]
* 110607963: dolichyl-diphosphooligosaccharide--protein glycosyltransferase subunit DAD1 [K12668]
* 110627590: dolichyl-diphosphooligosaccharide--protein glycosyltransferase 48 kDa subunit isoform X1 [K12670]
* 110601931: dolichyl-diphosphooligosaccharide--protein glycosyltransferase 48 kDa subunit [K12670]
* 110630298: dolichyl-diphosphooligosaccharide--protein glycosyltransferase 48 kDa subunit [K12670]
* 110609289: dolichyl-diphosphooligosaccharide--protein glycosyltransferase subunit STT3B [K07151; EC 2.4.99.18]
* 110603806: dolichyl-diphosphooligosaccharide--protein glycosyltransferase subunit STT3A [K07151; EC 2.4.99.18]
* 110604042: probable dolichyl-diphosphooligosaccharide--protein glycosyltransferase subunit 3B [K19478]
* 110604627: probable dolichyl-diphosphooligosaccharide--protein glycosyltransferase subunit 3B [K19478]
* 110616709: putative oligosaccharyltransferase complex subunit CG9662 [K26501]
* 110630959: putative oligosaccharyltransferase complex subunit CG9662 [K26501]
* 110610839: transmembrane protein 258 [K26502]
* 110602943: transmembrane protein 258 [K26502]
* 110629359: mannosyl-oligosaccharide glucosidase GCS1 isoform X1 [K01228; EC 3.2.1.106]
* 110622577: heat shock 70 kDa protein 17 [K09486]
* 110620508: luminal-binding protein 5 [K09490; EC 5.6.1.10]
* 110626786: luminal-binding protein [K09490; EC 5.6.1.10]
* 110608990: luminal-binding protein 5 [K09490; EC 5.6.1.10]
* 110613113: dnaJ protein ERDJ3B [K09517]
* 110614343: dnaJ protein ERDJ3B [K09517]
* 110620085: dnaJ protein P58IPK homolog [K09523]
* 110622856: dnaJ protein P58IPK homolog [K09523]
* 110606496: endoplasmin homolog [K09487]
* 110606795: endoplasmin homolog isoform X1 [K09487]
* 110628482: heat shock protein 90-6, mitochondrial isoform X1 [K09487]
* 110617327: heat shock protein 90-5, chloroplastic [K09487]
* 110599687: heat shock protein 90-5, chloroplastic [K09487]
* 110629207: probable glucan 1,3-alpha-glucosidase [K05546; EC 3.2.1.207]
* 110605366: glucosidase 2 subunit beta [K08288]
* 110603789: glucosidase 2 subunit beta isoform X1 [K08288]
* 110631396: calnexin homolog [K08054]
* 110617417: calnexin homolog [K08054]
* 110626833: calreticulin-3 isoform X1 [K08057]
* 110629103: calreticulin-3 [K08057]
* 110619942: calreticulin [K08057]
* 110617126: mannosyl-oligosaccharide 1,2-alpha-mannosidase MNS1 isoform X1 [K01230; EC 3.2.1.113]
* 110611200: mannosyl-oligosaccharide 1,2-alpha-mannosidase MNS1 isoform X1 [K01230; EC 3.2.1.113]
* 110601605: mannosyl-oligosaccharide 1,2-alpha-mannosidase MNS3 [K23741; EC 3.2.1.209]
* 110605198: mannosyl-oligosaccharide 1,2-alpha-mannosidase MNS3 isoform X1 [K23741; EC 3.2.1.209]
* 110602533: SEC12-like protein 2 [K14003]
* 110625288: SEC12-like protein 1 [K14003]
* 110605675: SEC12-like protein 2 [K14003]
* 110613669: GTP-binding protein SAR1A [K07953; EC 3.6.5.-]
* 110601940: GTP-binding protein SAR1A [K07953; EC 3.6.5.-]
* 110611900: GTP-binding protein SAR1A [K07953; EC 3.6.5.-]
* 110620816: GTP-binding protein SAR1A [K07953; EC 3.6.5.-]
* 110620817: GTP-binding protein SAR1B [K07953; EC 3.6.5.-]
* 110616219: GTP-binding protein SAR1A [K07953; EC 3.6.5.-]
* 110615800: protein transport protein SEC13 homolog B [K14004]
* 110611690: protein transport protein SEC13 homolog B [K14004]
* 110616949: protein transport protein SEC13 homolog B [K14004]
* 110623908: protein transport protein SEC31 homolog B [K14005]
* 110618779: protein transport protein SEC31 homolog B [K14005]
* 110611905: protein transport protein SEC23 isoform X1 [K14006]
* 110615071: protein transport protein SEC23 [K14006]
* 110606820: protein transport protein SEC23 isoform X1 [K14006]
* 110602735: protein transport protein sec23-1 [K14006]
* 110624119: protein transport protein SEC23 isoform X1 [K14006]
* 110622392: protein transport protein Sec24-like At4g32640 [K14007]
* 110610660: protein transport protein Sec24-like At3g07100 [K14007]
* 110602241: protein transport protein Sec24-like At3g07100 [K14007]
* 110621753: protein transport protein Sec24-like At4g32640 [K14007]
* 110624744: UDP-glucose:glycoprotein glucosyltransferase [K11718; EC 2.4.1.-]
* 110618139: alpha-mannosidase I MNS5 [K10084]
* 110611667: alpha-mannosidase I MNS4 isoform X1 [K10085]
* 110612777: protein disulfide isomerase-like 1-4 isoform X1 [K09580; EC 5.3.4.1]
* 110625377: protein disulfide isomerase-like 1-3 isoform X1 [K09580; EC 5.3.4.1]
* 110626820: protein disulfide isomerase-like 1-4 [K09580; EC 5.3.4.1]
* 110606555: protein disulfide-isomerase [K09580; EC 5.3.4.1]
* 110608995: protein disulfide-isomerase 5-2 isoform X1 [K09580; EC 5.3.4.1]
* 110609395: protein disulfide-isomerase [K09580; EC 5.3.4.1]
* 110618617: protein disulfide isomerase-like 1-3 [K09580; EC 5.3.4.1]
* 110613459: protein disulfide isomerase-like 1-6 [K09580; EC 5.3.4.1]
* 110614747: probable protein disulfide-isomerase A6 [K09584; EC 5.3.4.1]
* 110628713: protein disulfide isomerase-like 2-3 [K09584; EC 5.3.4.1]
* 110623350: probable protein disulfide-isomerase A6 [K09584; EC 5.3.4.1]
* 110605276: endoplasmic reticulum oxidoreductin-1 [K10950; EC 1.8.4.-]
* 110600725: endoplasmic reticulum oxidoreductin-1 isoform X3 [K10950; EC 1.8.4.-]
* 110631006: protein OS-9 homolog isoform X1 [K10088]
* 110613879: translocon-associated protein subunit alpha [K13249]
* 110625462: translocon-associated protein subunit alpha [K13249]
* 110613877: translocon-associated protein subunit beta [K13250]
* 110625866: translocon-associated protein subunit beta [K13250]
* 110603363: uncharacterized protein LOC110603363 [K14009]
* 110626625: B-cell receptor-associated protein 31 [K14009]
* 110628353: uncharacterized protein LOC110628353 [K14009]
* 110627389: B-cell receptor-associated protein 31 [K14009]
* 110629130: uncharacterized protein LOC110629130 [K14009]
* 110607903: uncharacterized protein LOC110607903 [K14009]
* 110610709: derlin-1 [K13989]
* 110604304: derlin-1 [K13989]
* 110605393: derlin-2.2 [K13989]
* 110603608: derlin-2.2 [K13989]
* 110616789: derlin-1 [K13989]
* 110612075: MAP7 domain-containing protein 2 [K24348]
* 110626711: plant UBX domain-containing protein 11 isoform X1 [K24348]
* 110601777: plant UBX domain-containing protein 2 isoform X1 [K14011]
* 110605480: plant UBX domain-containing protein 4 [K14012]
* 110630211: plant UBX domain-containing protein 4 [K14012]
* 110603839: plant UBX domain-containing protein 4 [K14012]
* 110620691: cell division cycle protein 48 homolog [K13525]
* 110613480: cell division cycle protein 48 homolog [K13525]
* 110616858: cell division cycle protein 48 homolog [K13525]
* 110626280: cell division cycle protein 48 homolog [K13525]
* 110622765: cell division cycle protein 48 homolog [K13525]
* 110615709: NPL4-like protein 1 [K14015]
* 110617854: ubiquitin recognition factor in ER-associated degradation protein 1 [K14016]
* 110625150: ubiquitin fusion degradation protein 1 homolog isoform X1 [K14016]
* 110624669: heat shock cognate 70 kDa protein 2 [K03283]
* 110624683: heat shock cognate 70 kDa protein 2 [K03283]
* 110619367: stromal 70 kDa heat shock-related protein, chloroplastic [K03283]
* 110624431: heat shock 70 kDa protein 6, chloroplastic [K03283]
* 110626592: heat shock 70 kDa protein 5 [K03283]
* 110619453: heat shock cognate 70 kDa protein 2 [K03283]
* 110619469: heat shock cognate 70 kDa protein 2 [K03283]
* 110625873: heat shock cognate 70 kDa protein [K03283]
* 110631153: heat shock 70 kDa protein [K03283]
* 110609185: heat shock cognate 70 kDa protein 2 [K03283]
* 110615921: dnaJ protein homolog 2 isoform X1 [K09503]
* 110627121: dnaJ protein homolog [K09503]
* 110614088: dnaJ protein homolog [K09503]
* 110624788: dnaJ protein homolog [K09503]
* 122724797: dnaJ protein homolog [K09503]
* 110618126: chaperone protein dnaJ 49 [K09518]
* 110600096: chaperone protein dnaJ 49 [K09518]
* 110612312: chaperone protein dnaJ 49 isoform X1 [K09518]
* 110603605: heat shock protein 83 [K04079]
* 110624187: heat shock cognate protein 80 [K04079]
* 110600163: heat shock protein 83 [K04079]
* 110615192: heat shock cognate protein 80 [K04079]
* 110617718: heat shock protein 83 [K04079]
* 110623419: hsp70 nucleotide exchange factor fes1 [K09562]
* 110621144: uncharacterized protein LOC110621144 [K09562]
* 110626448: 17.4 kDa class III heat shock protein isoform X2 [K13993]
* 110629593: small heat shock protein, chloroplastic [K13993]
* 110609836: 17.4 kDa class I heat shock protein [K13993]
* 110617252: 17.3 kDa class I heat shock protein [K13993]
* 110603158: 18.1 kDa class I heat shock protein [K13993]
* 110607327: 17.3 kDa class I heat shock protein [K13993]
* 110622372: 18.1 kDa class I heat shock protein [K13993]
* 110624489: 17.3 kDa class I heat shock protein [K13993]
* 110608658: 17.3 kDa class I heat shock protein [K13993]
* 110608662: 18.5 kDa class I heat shock protein [K13993]
* 110624613: 22.0 kDa class IV heat shock protein [K13993]
* 110630943: 18.1 kDa class I heat shock protein [K13993]
* 110630982: 17.3 kDa class I heat shock protein [K13993]
* 110610773: 17.1 kDa class II heat shock protein [K13993]
* 110612717: 18.1 kDa class I heat shock protein [K13993]
* 110620193: small heat shock protein, chloroplastic [K13993]
* 110621494: 18.1 kDa class I heat shock protein [K13993]
* 110621929: LOW QUALITY PROTEIN: 15.7 kDa heat shock protein, peroxisomal [K13993]
* 110625070: 18.1 kDa class I heat shock protein [K13993]
* 110625072: 17.3 kDa class I heat shock protein [K13993]
* 110628332: small heat shock protein, chloroplastic [K13993]
* 110605018: 17.3 kDa class I heat shock protein [K13993]
* 110613515: 26.5 kDa heat shock protein, mitochondrial [K13993]
* 110631094: 17.3 kDa class I heat shock protein [K13993]
* 110601421: class I heat shock protein [K13993]
* 110604693: 15.4 kDa class V heat shock protein [K13993]
* 110625241: 22.0 kDa class IV heat shock protein [K13993]
* 110603775: 17.3 kDa class II heat shock protein [K13993]
* 110601288: 22.0 kDa class IV heat shock protein [K13993]
* 110631253: 17.3 kDa class I heat shock protein [K13993]
* 110631276: 23.6 kDa heat shock protein, mitochondrial [K13993]
* 110603467: 18.1 kDa class I heat shock protein [K13993]
* 110607779: 16.9 kDa class I heat shock protein 1 [K13993]
* 110622990: 17.3 kDa class I heat shock protein [K13993]
* 110619449: 18.2 kDa class I heat shock protein [K13993]
* 110613257: 17.4 kDa class I heat shock protein [K13993]
* 110616446: 23.6 kDa heat shock protein, mitochondrial [K13993]
* 110631313: 17.3 kDa class I heat shock protein [K13993]
* 110613482: 17.4 kDa class I heat shock protein [K13993]
* 110618796: 22.0 kDa class IV heat shock protein [K13993]
* 110625164: 18.1 kDa class I heat shock protein [K13993]
* 110620636: class I heat shock protein [K13993]
* 110631209: 17.5 kDa class I heat shock protein [K13993]
* 122721693: 17.3 kDa class I heat shock protein-like [K13993]
* 122723830: 17.3 kDa class I heat shock protein-like [K13993]
* 122724330: class I heat shock protein-like [K13993]
* 110602282: OVARIAN TUMOR DOMAIN-containing deubiquitinating enzyme 2 [K13719; EC 3.1.2.-]
* 110605175: phospholipase A-2-activating protein [K14018]
* 110618042: ubiquitin receptor RAD23c isoform X1 [K10839]
* 110612886: ubiquitin receptor RAD23b [K10839]
* 110625499: ubiquitin receptor RAD23b [K10839]
* 110609203: ubiquitin receptor RAD23d isoform X1 [K10839]
* 110631174: ubiquitin receptor RAD23c [K10839]
* 110600472: ubiquitin receptor RAD23c isoform X1 [K10839]
* 110603092: ubiquitin domain-containing protein DSK2a isoform X1 [K04523]
* 110609018: ubiquitin domain-containing protein DSK2a [K04523]
* 110621190: peptide-N(4)-(N-acetyl-beta- glucosaminyl)asparagine amidase [K01456; EC 3.5.1.52]
* 110623773: ataxin-3 homolog [K11863; EC 3.4.22.-]
* 110630485: probable ubiquitin conjugation factor E4 [K10597; EC 2.3.2.27]
* 110611859: eukaryotic translation initiation factor 2 subunit alpha homolog [K03237]
* 110603909: subtilisin-like protease SBT6.1 isoform X1 [K08653; EC 3.4.21.112]
* 110606312: membrane-bound transcription factor site-2 protease homolog isoform X3 [K07765; EC 3.4.24.85]
* 110609724: serine/threonine-protein kinase/endoribonuclease IRE1a isoform X1 [K08852; EC 2.7.11.1, 3.1.26.-]
* 110615753: serine/threonine-protein kinase/endoribonuclease IRE1b [K08852; EC 2.7.11.1, 3.1.26.-]
* 110625227: probable E3 ubiquitin ligase SUD1 isoform X1 [K10661; EC 2.3.2.27]
* 110619664: probable E3 ubiquitin ligase SUD1 isoform X1 [K10661; EC 2.3.2.27]
* 110611457: ubiquitin-conjugating enzyme E2 32 [K10578; EC 2.3.2.23]
* 110602608: ubiquitin-conjugating enzyme E2 32 [K10578; EC 2.3.2.23]
* 110613820: ubiquitin-conjugating enzyme E2 34 [K04554; EC 2.3.2.23]
* 110626812: ubiquitin-conjugating enzyme E2 34 [K04554; EC 2.3.2.23]
* 110626909: ubiquitin-conjugating enzyme E2 7 isoform X1 [K10575; EC 2.3.2.23]
* 110613239: ubiquitin-conjugating enzyme E2 13 isoform X2 [K10575; EC 2.3.2.23]
* 110619583: ubiquitin-conjugating enzyme E2 14 isoform X1 [K10575; EC 2.3.2.23]
* 110623940: ubiquitin-conjugating enzyme E2 14 isoform X1 [K10575; EC 2.3.2.23]
* 110621254: ERAD-associated E3 ubiquitin-protein ligase HRD1B [K10601; EC 2.3.2.27]
* 110623379: ERAD-associated E3 ubiquitin-protein ligase HRD1B [K10601; EC 2.3.2.27]
* 110630125: E3 ubiquitin-protein ligase RMA1H1 [K10666; EC 2.3.2.27]
* 110601184: E3 ubiquitin-protein ligase RMA3 [K10666; EC 2.3.2.27]
* 110623044: uncharacterized protein LOC110623044 [K10666; EC 2.3.2.27]
* 110610529: E3 ubiquitin-protein ligase RMA3 [K10666; EC 2.3.2.27]
* 110620724: uncharacterized protein LOC110620724 [K10666; EC 2.3.2.27]
* 110605455: E3 ubiquitin-protein ligase RMA1H1 [K10666; EC 2.3.2.27]
* 110604093: E3 ubiquitin-protein ligase RMA1H1 isoform X1 [K10666; EC 2.3.2.27]
* 110606647: E3 ubiquitin-protein ligase RNF185 [K10666; EC 2.3.2.27]
* 110615526: E3 ubiquitin ligase rnf-5 isoform X1 [K10666; EC 2.3.2.27]
* 110628141: E3 ubiquitin-protein ligase RNF185 [K10666; EC 2.3.2.27]
* 110630324: E3 ubiquitin-protein ligase RNF185 isoform X1 [K10666; EC 2.3.2.27]
* 110617732: ERAD-associated E3 ubiquitin-protein ligase component HRD3A [K14026]
* 110617739: ERAD-associated E3 ubiquitin-protein ligase component HRD3A isoform X1 [K14026]
* 110630824: E3 ubiquitin protein ligase RIN2 isoform X1 [K10636; EC 2.3.2.36]
* 110617427: E3 ubiquitin protein ligase RIN2 [K10636; EC 2.3.2.36]
* 110628570: E3 ubiquitin-protein ligase CHIP isoform X1 [K09561; EC 2.3.2.27]
* 110630232: E3 ubiquitin-protein ligase CHIP isoform X1 [K09561; EC 2.3.2.27]
* 110618045: ubiquitin-conjugating enzyme E2 10 [K06689; EC 2.3.2.23]
* 110608660: ubiquitin-conjugating enzyme E2 30 isoform X2 [K06689; EC 2.3.2.23]
* 110600071: ubiquitin-conjugating enzyme E2 10 [K06689; EC 2.3.2.23]
* 110606611: ubiquitin-conjugating enzyme E2-17 kDa isoform X2 [K06689; EC 2.3.2.23]
* 110621877: ubiquitin-conjugating enzyme E2 28 [K06689; EC 2.3.2.23]
* 110628463: ubiquitin-conjugating enzyme E2 28 isoform X1 [K06689; EC 2.3.2.23]
* 110608143: ubiquitin-conjugating enzyme E2 10 isoform X1 [K06689; EC 2.3.2.23]
* 110609291: ubiquitin-conjugating enzyme E2 28 [K06689; EC 2.3.2.23]
* 110621682: ubiquitin-conjugating enzyme E2 28 [K06689; EC 2.3.2.23]
* 110621683: ubiquitin-conjugating enzyme E2 28 [K06689; EC 2.3.2.23]
* 110605910: ubiquitin-conjugating enzyme E2 30 [K06689; EC 2.3.2.23]
* 110614415: ubiquitin-conjugating enzyme E2-17 kDa [K06689; EC 2.3.2.23]
* 122721236: ubiquitin-conjugating enzyme E2 28-like isoform X1 [K06689; EC 2.3.2.23]
* 110612954: RING-box protein 1a [K03868; EC 2.3.2.32]
* 110626830: RING-box protein 1a [K03868; EC 2.3.2.32]
* 110628523: cullin-1 isoform X1 [K03347]
* 110609479: cullin-1 isoform X1 [K03347]
* 110611314: cullin-1 [K03347]
* 110601771: cullin-1 [K03347]
* 110609365: SKP1-like protein 1A [K03094]
* 110615882: SKP1-like protein 1B [K03094]
* 110609464: uncharacterized protein LOC110609464 isoform X1 [K03094]
* 110609466: SKP1-like protein 1B isoform X1 [K03094]
* 110599759: SKP1-like protein 14 [K03094]
* 110612838: SKP1-like protein 3 [K03094]
* 110606106: SKP1-like protein 1B [K03094]
* 110614129: SKP1-like protein 1A [K03094]
